Organism: Drosophila melanogaster
EC: 1.16.3.1

## Function
Stores iron in a soluble, non-toxic, readily available form. Important for iron homeostasis. Iron is taken up in the ferrous form and deposited as ferric hydroxides after oxidation.

## Reactions catalysed
4 Fe2+ + 4 Hydrogen + Oxygen <= 4 Fe3+ + 2 Water

Enzyme or complex: Ferritin, mitochondrial (Ferritin, Fer3HCH, UniProt Q9VYH1)